Phosphatidylethanolamine biosynthesis in Planotetraspora thailandica

Class: Phospholipid metabolism. Proteins placed by automatic annotation (unreviewed entries).

Sub-pathway: phosphatidylethanolamine from CDP-diacylglycerol
Step 2 of 2: phosphatidylserine decarboxylase (EC 4.1.1.65). Genes: psd (Pth03_00190, A0A8J3V7U4)
  a 1,2-diacyl-sn-glycero-3-phospho-L-serine + H(+) = a 1,2-diacyl-sn-glycero-3-phosphoethanolamine + CO2 [RHEA:20828]
